7,8-dihydroneopterin triphosphate biosynthesis in Runella defluvii

Class: Cofactor biosynthesis. Proteins placed by automatic annotation (unreviewed entries).

Sub-pathway: 7,8-dihydroneopterin triphosphate from GTP
Step 1 of 1: GTP cyclohydrolase I (EC 3.5.4.16). Genes: folE (FHS57_002216, A0A7W5ZLU9)
  GTP + H2O = 7,8-dihydroneopterin 3'-triphosphate + formate + H(+) [RHEA:17473]
